Glycogen biosynthesis in Sediminibacterium ginsengisoli

Class: Glycan biosynthesis. Proteins placed by automatic annotation (unreviewed entries).

Member: starch synthase (EC 2.4.1.21). Genes: glgA (SAMN04488132_1092, A0A1T4QQF3)
  [(1->4)-alpha-D-glucosyl](n) + ADP-alpha-D-glucose = [(1->4)-alpha-D-glucosyl](n+1) + ADP + H(+) [RHEA:18189]
Other members. Genes: glgB (SAMN04488132_10913, A0A1T4QPC6)
